AGORA2 Parabacteroides merdae ERR1022364: Glutathione metabolism
Organism: Parabacteroides merdae ERR1022364
4 reactions and 5 genes.
Reactions are grouped by the subsystem they have in other AGORA2 strains.

1. Alanyl Aminopeptidase (Cys-Gly), EC 3.4.11.1, 3.4.11.2, 3.4.11.23, 3.4.13.-, 3.4.13.18
   L-cysteinylglycine + H2O => L-cysteine + Glycine  (cytoplasm)
   Genes: ERR1022364.contigs.RAST.CDS.1895 or ERR1022364.contigs.RAST.CDS.104 or ERR1022364.contigs.RAST.CDS.1223 or ERR1022364.contigs.RAST.CDS.2195 or ERR1022364.contigs.RAST.CDS.3123

2. Gamma-Glutamylcysteine Synthetase, EC 6.3.2.2
   ATP + L-cysteine + L-glutamate => ADP + gamma-L-Glutamyl-L-cysteine + H+ + phosphate  (cytoplasm)

3. Glutathione Synthetase, EC 6.3.2.3
   ATP + gamma-L-Glutamyl-L-cysteine + Glycine => ADP + Reduced glutathione + H+ + phosphate  (cytoplasm)

4. Gamma-glutamyltransferase, EC 2.3.2.2
   L-cysteinylglycine + L-glutamate => Reduced glutathione + H2O  (cytoplasm)

Genes: ERR1022364.contigs.RAST.CDS.1895, ERR1022364.contigs.RAST.CDS.104, ERR1022364.contigs.RAST.CDS.1223, ERR1022364.contigs.RAST.CDS.2195, ERR1022364.contigs.RAST.CDS.3123